A KEGG organism pathway
Organism: Chryseobacterium indoltheticum (Prokaryotes > Bacteria > Bacteroidota > Chryseobacterium)
Genes are placed on KEGG's reference pathway by orthology. The organism may not use every step.

Reaction sequence 1 (genes listed for only part of it):
(1) L-Tyrosine <=> 3-(4-Hydroxyphenyl)pyruvate. L-Tyrosine + 2-Oxoglutarate <=> 3-(4-Hydroxyphenyl)pyruvate + L-Glutamate (R00734, EC 2.6.1.1, 2.6.1.9). Catalysed by aspartate aminotransferase: EG358_11450, EG358_12645, EG358_17680; histidinol-phosphate aminotransferase: hisC (EG358_11990).
(2) 3-(4-Hydroxyphenyl)pyruvate => Homogentisate. 3-(4-Hydroxyphenyl)pyruvate + Oxygen <=> Homogentisate + CO2 (R02521, EC 1.13.11.27). Catalysed by 4-hydroxyphenylpyruvate dioxygenase: hppD (EG358_17140).
(3) Homogentisate => 4-Maleylacetoacetate. Homogentisate + Oxygen <=> 4-Maleylacetoacetate (R02519, EC 1.13.11.5). Catalysed by homogentisate 1,2-dioxygenase: EG358_17125.
(4) 4-Maleylacetoacetate => 4-Fumarylacetoacetate. Reaction R03181. No gene is listed for this step.
(5) 4-Fumarylacetoacetate => Acetoacetate + Fumarate. Acetoacetate + Fumarate <=> 4-Fumarylacetoacetate + H2O (R01364, EC 3.7.1.2). Catalysed by fumarylacetoacetase: fahA (EG358_17150).

Further reactions:
- Succinate semialdehyde => Succinate. Succinate semialdehyde + NAD+ + H2O <=> Succinate + NADH + H+ (R00713, EC 1.2.1.16). Catalysed by succinate-semialdehyde dehydrogenase / glutarate-semialdehyde dehydrogenase: EG358_18755.
- Succinate semialdehyde => Succinate. Succinate semialdehyde + NADP+ + H2O <=> Succinate + NADPH + H+ (R00714, EC 1.2.1.16, 1.2.1.79). Catalysed by succinate-semialdehyde dehydrogenase / glutarate-semialdehyde dehydrogenase: EG358_18755.

The pathway described above: Tyrosine metabolism - Chryseobacterium indoltheticum
KEGG pathway cil00350
Class: Metabolism > Amino acid metabolism
